A KEGG organism pathway
Organism: Pseudomonas denitrificans (nom. rej.) (Prokaryotes > Bacteria > other Gammaproteobacteria > Halopseudomonas)
Projected from a reference pathway through KEGG orthologs, so not all of it need apply to this organism.

Reaction sequence 1:
Step 1: L-Arginine => N2-Succinyl-L-arginine. Succinyl-CoA + L-Arginine <=> CoA + N2-Succinyl-L-arginine (R00832, EC 2.3.1.109). Catalysed by arginine N-succinyltransferase: aruF (F1C79_02295), astA (F1C79_02300).
Step 2: N2-Succinyl-L-arginine => N2-Succinyl-L-ornithine. N2-Succinyl-L-arginine + 2 H2O <=> N2-Succinyl-L-ornithine + CO2 + 2 Ammonia (R04189, EC 3.5.3.23). Catalysed by succinylarginine dihydrolase: astB (F1C79_02310).
Step 3: N2-Succinyl-L-ornithine => N-Succinyl-L-glutamate 5-semialdehyde. N2-Succinyl-L-ornithine + 2-Oxoglutarate <=> N-Succinyl-L-glutamate 5-semialdehyde + L-Glutamate (R04217, EC 2.6.1.81). Catalysed by succinylornithine aminotransferase: F1C79_02290.
Step 4: N-Succinyl-L-glutamate 5-semialdehyde => N-Succinyl-L-glutamate. N-Succinyl-L-glutamate 5-semialdehyde + NAD+ + H2O <=> N-Succinyl-L-glutamate + NADH + H+ (R05049, EC 1.2.1.71). Catalysed by succinylglutamic semialdehyde dehydrogenase: astD (F1C79_02305).
Step 5: N-Succinyl-L-glutamate => L-Glutamate. N-Succinyl-L-glutamate + H2O <=> L-Glutamate + Succinate (R00411, EC 3.5.1.96). Catalysed by succinylglutamate desuccinylase: astE (F1C79_02320).

Reaction sequence 2:
Step 1: L-Arginine => Agmatine. L-Arginine <=> Agmatine + CO2 (R00566, EC 4.1.1.19). Catalysed by arginine decarboxylase: F1C79_04235, F1C79_18845; arginine decarboxylase: speA (F1C79_20445).
Step 2: Agmatine => Putrescine. Agmatine + H2O <=> Putrescine + Urea (R01157, EC 3.5.3.11). Catalysed by agmatinase: speB (F1C79_20475).
Step 3: New starting compound: S-Adenosyl-L-methionine => S-Adenosylmethioninamine. S-Adenosyl-L-methionine + H+ <=> S-Adenosylmethioninamine + CO2 (R00178, EC 4.1.1.50). Catalysed by S-adenosylmethionine decarboxylase: speD (F1C79_28065).
Step 4: S-Adenosylmethioninamine + Putrescine => Spermidine. S-Adenosylmethioninamine + Putrescine <=> 5'-Methylthioadenosine + Spermidine (R01920, EC 2.5.1.16). Catalysed by spermidine synthase: speE (F1C79_03690), speE (F1C79_11370).

Reaction sequence 3:
Step 1: L-Glutamate => L-Glutamyl 5-phosphate. ATP + L-Glutamate <=> ADP + L-Glutamyl 5-phosphate (R00239, EC 2.7.2.11). Catalysed by glutamate 5-kinase: F1C79_29830.
Step 2: L-Glutamyl 5-phosphate => L-Glutamate 5-semialdehyde. L-Glutamate 5-semialdehyde + Orthophosphate + NADP+ <=> L-Glutamyl 5-phosphate + NADPH + H+ (R03313, EC 1.2.1.41). Catalysed by glutamate-5-semialdehyde dehydrogenase: F1C79_28725.
Step 3: L-Glutamate 5-semialdehyde <=> (S)-1-Pyrroline-5-carboxylate. L-Glutamate 5-semialdehyde <=> (S)-1-Pyrroline-5-carboxylate + H2O (R03314). Non-enzymatic.
Step 4: (S)-1-Pyrroline-5-carboxylate <=> L-Proline. L-Proline + NADP+ <=> (S)-1-Pyrroline-5-carboxylate + NADPH + H+ (R01251, EC 1.5.1.2). Catalysed by pyrroline-5-carboxylate reductase: F1C79_26680.

Reaction sequence 4:
Step 1: L-Proline => (S)-1-Pyrroline-5-carboxylate. L-Proline + Quinone <=> (S)-1-Pyrroline-5-carboxylate + Hydroquinone (R01253, EC 1.5.5.2). Catalysed by RHH-type transcriptional regulator, proline utilization regulon repressor / proline dehydrogenase / delta 1-pyrroline-5-carboxylate dehydrogenase: putA (F1C79_10125).
Step 2: (S)-1-Pyrroline-5-carboxylate <=> L-Glutamate 5-semialdehyde. L-Glutamate 5-semialdehyde <=> (S)-1-Pyrroline-5-carboxylate + H2O (R03314). Non-enzymatic.
Step 3: L-Glutamate 5-semialdehyde => L-Glutamate. L-Glutamate 5-semialdehyde + NADP+ + H2O <=> L-Glutamate + NADPH + H+ (R13148, EC 1.2.1.88). Catalysed by RHH-type transcriptional regulator, proline utilization regulon repressor / proline dehydrogenase / delta 1-pyrroline-5-carboxylate dehydrogenase: putA.

Reaction sequence 5 (genes listed for only part of it):
Step 1: Putrescine => gamma-L-Glutamylputrescine. Reaction R07414. No gene is listed for this step.
Step 2: gamma-L-Glutamylputrescine => gamma-Glutamyl-gamma-aminobutyraldehyde. gamma-L-Glutamylputrescine + H2O + Oxygen <=> gamma-Glutamyl-gamma-aminobutyraldehyde + Ammonia + Hydrogen peroxide (R07415, EC 1.4.3.-). Catalysed by gamma-glutamylputrescine oxidase: F1C79_03015, F1C79_06640, F1C79_12425, F1C79_23305.
Step 3: gamma-Glutamyl-gamma-aminobutyraldehyde => 4-(L-gamma-Glutamylamino)butanoate. gamma-Glutamyl-gamma-aminobutyraldehyde + NAD+ + H2O <=> 4-(L-gamma-Glutamylamino)butanoate + NADH + H+ (R07417, EC 1.2.1.99). Catalysed by 4-(gamma-glutamylamino)butanal dehydrogenase: F1C79_23830. Alternatively: gamma-Glutamyl-gamma-aminobutyraldehyde + NADP+ + H2O <=> 4-(L-gamma-Glutamylamino)butanoate + NADPH + H+ (R07418, EC 1.2.1.99). Catalysed by 4-(gamma-glutamylamino)butanal dehydrogenase: F1C79_23830.
Step 4: 4-(L-gamma-Glutamylamino)butanoate => 4-Aminobutanoate. Reaction R07419. No gene is listed for this step.

Reaction sequence 6 (genes listed for only part of it):
Step 1: Putrescine => N-Acetylputrescine. Reaction R01156. No gene is listed for this step.
Step 2: N-Acetylputrescine => N4-Acetylaminobutanal. N-Acetylputrescine + H2O + Oxygen <=> N4-Acetylaminobutanal + Ammonia + Hydrogen peroxide (R04025, EC 1.4.3.4). Catalysed by monoamine oxidase: F1C79_19310, F1C79_26820.
Step 3: N4-Acetylaminobutanal => 4-Acetamidobutanoate. N4-Acetylaminobutanal + NAD+ + H2O <=> 4-Acetamidobutanoate + NADH + H+ (R05050, EC 1.2.1.3). Catalysed by aldehyde dehydrogenase (NAD+): F1C79_24135.
Step 4: 4-Acetamidobutanoate => 4-Aminobutanoate. Reaction R01987. No gene is listed for this step.

Further reactions:
(S)-1-Pyrroline-5-carboxylate <=> L-Proline. L-Proline + NAD+ <=> (S)-1-Pyrroline-5-carboxylate + NADH + H+ (R01248, EC 1.5.1.2). Catalysed by pyrroline-5-carboxylate reductase: F1C79_26680.
L-Ornithine => Putrescine. L-Ornithine <=> Putrescine + CO2 (R00670, EC 4.1.1.17). Catalysed by ornithine decarboxylase: F1C79_30260.
4-Guanidinobutanamide => 4-Guanidinobutanoate. 4-Guanidinobutanamide + H2O <=> 4-Guanidinobutanoate + Ammonia (R03180, EC 3.5.1.4). Catalysed by amidase: F1C79_04810, F1C79_05820, F1C79_25475, F1C79_26240.
4-Guanidinobutanoate <=> 4-Aminobutanoate. 4-Guanidinobutanoate + H2O <=> 4-Aminobutanoate + Urea (R01990, EC 3.5.3.7). Catalysed by guanidinobutyrase: speB (F1C79_15195).
L-Arginine => 5-Guanidino-2-oxopentanoate. L-Arginine + Pyruvate <=> 5-Guanidino-2-oxopentanoate + L-Alanine (R08197, EC 2.6.1.84). Catalysed by arginine:pyruvate transaminase: F1C79_24140, F1C79_30200.
5-Guanidino-2-oxopentanoate => 4-Guanidinobutanal. 5-Guanidino-2-oxopentanoate <=> 4-Guanidinobutanal + CO2 (R03178, EC 4.1.1.75). Catalysed by 5-guanidino-2-oxopentanoate decarboxylase: F1C79_24145.
4-Guanidinobutanal => 4-Guanidinobutanoate. 4-Guanidinobutanal + NAD+ + H2O <=> 4-Guanidinobutanoate + NADH + H+ (R03177, EC 1.2.1.54). Catalysed by 4-guanidinobutyraldehyde dehydrogenase / NAD-dependent aldehyde dehydrogenase: F1C79_19855, F1C79_23320.
Agmatine => N-Carbamoylputrescine. Agmatine + H2O <=> N-Carbamoylputrescine + Ammonia (R01416, EC 3.5.3.12). Catalysed by agmatine deiminase: F1C79_07425, F1C79_07440, aguA (F1C79_11245), aguA (F1C79_22895).
N-Carbamoylputrescine => Putrescine. N-Carbamoylputrescine + H2O <=> Putrescine + CO2 + Ammonia (R01152, EC 3.5.1.53). Catalysed by N-carbamoylputrescine amidase: aguB (F1C79_07430).
4-Aminobutyraldehyde => 4-Aminobutanoate. 4-Aminobutyraldehyde + NADP+ + H2O <=> 4-Aminobutanoate + NADPH + H+ (R01986, EC 1.2.1.3). Catalysed by aldehyde dehydrogenase (NAD+): F1C79_24135.
4-Aminobutyraldehyde => 4-Aminobutanoate. 4-Aminobutyraldehyde + NAD+ + H2O <=> 4-Aminobutanoate + NADH + H+ (R02549, EC 1.2.1.19, 1.2.1.3, 1.2.1.-). Catalysed by aldehyde dehydrogenase (NAD+): F1C79_24135; aminobutyraldehyde dehydrogenase: F1C79_00875, F1C79_00895; 4-guanidinobutyraldehyde dehydrogenase / NAD-dependent aldehyde dehydrogenase: F1C79_19855, F1C79_23320.
Putrescine => 4-Aminobutyraldehyde. Putrescine + Pyruvate <=> 4-Aminobutyraldehyde + L-Alanine (R08714, EC 2.6.1.113). Catalysed by putrescine---pyruvate transaminase: F1C79_22860, F1C79_23825.
Spermidine => 4-Aminobutyraldehyde. Spermidine + Oxygen + H2O <=> 1,3-Diaminopropane + 4-Aminobutyraldehyde + Hydrogen peroxide (R01914, EC 1.5.99.6). Catalysed by spermidine dehydrogenase: F1C79_00870.
Spermidine => 4-Aminobutyraldehyde. Spermidine + Acceptor + H2O <=> 1,3-Diaminopropane + 4-Aminobutyraldehyde + Reduced acceptor (R01915, EC 1.5.99.6). Catalysed by spermidine dehydrogenase: F1C79_00870.
Creatinine <=> Creatine. Creatinine + H2O <=> Creatine (R01884, EC 3.5.2.10). Catalysed by creatinine amidohydrolase: F1C79_10100, F1C79_11035.
Creatinine => N-Methylhydantoin. Creatinine + H2O <=> N-Methylhydantoin + Ammonia (R02922, EC 3.5.4.21). Catalysed by cytosine/creatinine deaminase: codA (F1C79_07660).
L-Glutamate 5-semialdehyde => L-Glutamate. L-Glutamate 5-semialdehyde + NAD+ + H2O <=> L-Glutamate + NADH + H+ (R00245, EC 1.2.1.88). Catalysed by RHH-type transcriptional regulator, proline utilization regulon repressor / proline dehydrogenase / delta 1-pyrroline-5-carboxylate dehydrogenase: putA.
(S)-1-Pyrroline-5-carboxylate => L-Glutamate. (S)-1-Pyrroline-5-carboxylate + NAD+ + 2 H2O <=> L-Glutamate + NADH + H+ (R00707, EC 1.2.1.88). Catalysed by RHH-type transcriptional regulator, proline utilization regulon repressor / proline dehydrogenase / delta 1-pyrroline-5-carboxylate dehydrogenase: putA.
L-1-Pyrroline-3-hydroxy-5-carboxylate => Hydroxyproline. Hydroxyproline + NAD+ <=> L-1-Pyrroline-3-hydroxy-5-carboxylate + NADH + H+ (R03291, EC 1.5.1.2). Catalysed by pyrroline-5-carboxylate reductase: F1C79_26680.
L-1-Pyrroline-3-hydroxy-5-carboxylate => Hydroxyproline. Hydroxyproline + NADP+ <=> L-1-Pyrroline-3-hydroxy-5-carboxylate + NADPH + H+ (R03293, EC 1.5.1.2). Catalysed by pyrroline-5-carboxylate reductase: F1C79_26680.
L-4-Hydroxyglutamate semialdehyde => L-erythro-4-Hydroxyglutamate. L-erythro-4-Hydroxyglutamate + NADH + H+ <=> L-4-Hydroxyglutamate semialdehyde + NAD+ + H2O (R05051, EC 1.2.1.88). Catalysed by RHH-type transcriptional regulator, proline utilization regulon repressor / proline dehydrogenase / delta 1-pyrroline-5-carboxylate dehydrogenase: putA.
L-1-Pyrroline-3-hydroxy-5-carboxylate => L-erythro-4-Hydroxyglutamate. L-1-Pyrroline-3-hydroxy-5-carboxylate + NAD+ + 2 H2O <=> L-erythro-4-Hydroxyglutamate + NADH + H+ (R04444, EC 1.2.1.88). Catalysed by RHH-type transcriptional regulator, proline utilization regulon repressor / proline dehydrogenase / delta 1-pyrroline-5-carboxylate dehydrogenase: putA.
L-1-Pyrroline-3-hydroxy-5-carboxylate => L-erythro-4-Hydroxyglutamate. L-1-Pyrroline-3-hydroxy-5-carboxylate + NADP+ + 2 H2O <=> L-erythro-4-Hydroxyglutamate + NADPH + H+ (R04445, EC 1.2.1.88). Catalysed by RHH-type transcriptional regulator, proline utilization regulon repressor / proline dehydrogenase / delta 1-pyrroline-5-carboxylate dehydrogenase: putA.
L-Ornithine <=> L-Proline. L-Ornithine <=> L-Proline + Ammonia (R00671, EC 4.3.1.12). Catalysed by ornithine cyclodeaminase: F1C79_11080.
Peptide => L-Proline. Peptide + H2O <=> L-Proline + Peptide (R00135, EC 3.4.11.5). Catalysed by proline iminopeptidase: pip (F1C79_21775).
trans-3-Hydroxy-L-proline => 1-Pyrroline-2-carboxylate. trans-3-Hydroxy-L-proline <=> 1-Pyrroline-2-carboxylate + H2O (R04374, EC 4.2.1.77). Catalysed by trans-L-3-hydroxyproline dehydratase: F1C79_29220.
cis-3-Hydroxy-L-proline => 1-Pyrroline-2-carboxylate. cis-3-Hydroxy-L-proline <=> 1-Pyrroline-2-carboxylate + H2O (R11625, EC 4.2.1.171). Catalysed by cis-L-3-hydroxyproline dehydratase: F1C79_29240.

Compounds on the reference map, across all species:
Peptide; S-Adenosyl-L-methionine; Pyruvate; L-Glutamate; Glyoxylate; L-Arginine; L-Ornithine; Urea; Putrescine; L-Proline; Agmatine; Sarcosine; p-Coumaroyl-CoA; Creatine; Spermidine; 4-Aminobutanoate; Feruloyl-CoA; 5-Aminopentanoate; N-Carbamoylputrescine; L-Aspartate 4-semialdehyde; Nitric oxide; 4-Aminobutyraldehyde; Guanidinoacetate; Spermine; D-Proline; Creatinine; Homocarnosine; 1,3-Diaminopropane; 4-Guanidinobutanoate; N-Carbamoylsarcosine; 5-Amino-2-oxopentanoic acid; S-Adenosylmethioninamine; Hydroxyproline; L-Glutamate 5-semialdehyde; N-Acetyl-L-glutamate 5-semialdehyde; Nopaline; Phosphocreatine; N-Methylhydantoin; 4-Guanidinobutanal; N-Acetylputrescine; 4-Acetamidobutanoate; 4-Guanidinobutanamide; Phosphoguanidinoacetate; L-Glutamyl 5-phosphate; N2-Succinyl-L-arginine; Norspermidine; N2-Succinyl-L-ornithine; 1-Pyrroline-2-carboxylate; 5-Guanidino-2-oxopentanoate; (S)-1-Pyrroline-5-carboxylate; Octopine; L-1-Pyrroline-3-hydroxy-5-carboxylate; trans-3-Hydroxy-L-proline; N-Succinyl-L-glutamate; N-Succinyl-L-glutamate 5-semialdehyde; N(omega)-Hydroxyarginine; N4-Acetylaminobutanal; L-4-Hydroxyglutamate semialdehyde; L-Arginine phosphate; (4R)-4-Hydroxy-2-oxoglutarate; L-erythro-4-Hydroxyglutamate; Feruloylputrescine; gamma-L-Glutamylputrescine; gamma-Glutamyl-gamma-aminobutyraldehyde; 4-(L-gamma-Glutamylamino)butanoate; Carboxyspermidine; Carboxynorspermidine; p-Coumaroylputrescine; cis-3-Hydroxy-L-proline

The pathway described above: Arginine and proline metabolism - Pseudomonas denitrificans (nom. rej.)
KEGG pathway pden00330
Class: Metabolism > Amino acid metabolism

Modules complete in this genome:
Polyamine biosynthesis, arginine => agmatine => putrescine => spermidine (M00133)
Proline biosynthesis, glutamate => proline (M00015)
Arginine succinyltransferase pathway, arginine => glutamate (M00879)
Proline degradation, proline => glutamate (M00970)

Related pathways:
Citrate cycle (TCA cycle); Arginine biosynthesis; Alanine, aspartate and glutamate metabolism; Glycine, serine and threonine metabolism; Cysteine and methionine metabolism; Lysine degradation; beta-Alanine metabolism; D-Amino acid metabolism; Glutathione metabolism; Glyoxylate and dicarboxylate metabolism; Butanoate metabolism; Pantothenate and CoA biosynthesis
